Organism: Glycine max
Source: MapMan bin assignment (PLAZA 5.0)

Genes assigned to this bin (2):
- LOC100810131 (N-acylphosphatidylethanolamine synthase)
- LOC100808019 (N-acylphosphatidylethanolamine synthase)

MapMan bin: Lipid metabolism > glycerolipid biosynthesis > phosphatidate > lyso-glycerophospholipid acyltransferase
Identifier: 5.2.1.5
Parent bin: Lipid metabolism > glycerolipid biosynthesis > phosphatidate
